Organism: Streptohalobacillus salinus. Proteins placed by automatic annotation (unreviewed entries).

Sub-pathway: 2-oxobutanoate from L-threonine
Step 1 of 1: threonine ammonia-lyase (EC 4.3.1.19). Genes: ilvA (DES38_104271, A0A2V3WHN2)
  L-threonine = 2-oxobutanoate + NH4(+) [RHEA:22108]

Sub-pathway: L-isoleucine from 2-oxobutanoate
Step 1 of 4: acetolactate synthase (EC 2.2.1.6). Genes: DES38_102245 (A0A2V3WGY0), DES38_102246 (A0A2V3WUL0)
  2 pyruvate + H(+) = (2S)-2-acetolactate + CO2 [RHEA:25249]
Step 2 of 4: ketol-acid reductoisomerase (NADP(+)) (EC 1.1.1.86); ketol-acid reductoisomerase [NAD(P)(+)] (EC 1.1.1.383). Genes: ilvC (DES38_102247, A0A2V3WDQ2)
  (2R)-2,3-dihydroxy-3-methylbutanoate + NADP(+) = (2S)-2-acetolactate + NADPH + H(+) [RHEA:22068]
  (2R,3R)-2,3-dihydroxy-3-methylpentanoate + NADP(+) = (S)-2-ethyl-2-hydroxy-3-oxobutanoate + NADPH + H(+) [RHEA:13493]
Step 3 of 4: dihydroxy-acid dehydratase (EC 4.2.1.9). Genes: ilvD (DES38_102244, A0A2V3WD37), ilvD (DES38_101241, A0A2V3WFV5)
  (2R,3R)-2,3-dihydroxy-3-methylpentanoate = (S)-3-methyl-2-oxopentanoate + H2O [RHEA:27694]
  (2R)-2,3-dihydroxy-3-methylbutanoate = 3-methyl-2-oxobutanoate + H2O [RHEA:24809]
Step 4 of 4: branched-chain-amino-acid transaminase (EC 2.6.1.42). Genes: DES38_104276 (A0A2V3WCD6)
  L-isoleucine + 2-oxoglutarate = (S)-3-methyl-2-oxopentanoate + L-glutamate [RHEA:24801]
  L-leucine + 2-oxoglutarate = 4-methyl-2-oxopentanoate + L-glutamate [RHEA:18321]
  L-valine + 2-oxoglutarate = 3-methyl-2-oxobutanoate + L-glutamate [RHEA:24813]

Pathway: L-isoleucine biosynthesis (amino-acid biosynthesis) in Streptohalobacillus salinus.
